# Porphyrin metabolism - Macrotis lagotis (bilby)
KEGG pathway mlao00860
Organism: Macrotis lagotis (bilby) (Eukaryotes > Animals > Mammals > other Metatheria)
Genes are placed on KEGG's reference pathway by orthology. The organism may not use every step.
Only part of this genome's gene assignments is listed here.
Class: Metabolism > Metabolism of cofactors and vitamins

Porphyrins are a group of chemical compounds with the backbone ring structure consisting of four linked pyrrole units. Metal complexes of porphyrins, as well as those of corrinoids with the one-carbon shorter ring structure, play important biological roles. They include iron-containing heme, magnesium-containing chlorophyll, nickel-containing coenzyme F430 and cobalt-containing cobamide (such as vitamin B12 coenzyme) as shown in this map.

Heme biosynthesis, animals and fungi, glycine => heme (module M00868, complete in this genome)
1) Glycine => 5-Aminolevulinate. Succinyl-CoA + Glycine <=> 5-Aminolevulinate + CoA + CO2 (R00830, EC 2.3.1.37). Catalysed by 5-aminolevulinate synthase: ALAS1 (141496056), ALAS2 (141500604).
2) 5-Aminolevulinate => Porphobilinogen. 2 5-Aminolevulinate <=> Porphobilinogen + 2 H2O (R00036, EC 4.2.1.24). Catalysed by porphobilinogen synthase: ALAD (141505352).
3) Porphobilinogen => Hydroxymethylbilane. 4 Porphobilinogen + H2O <=> Hydroxymethylbilane + 4 Ammonia (R00084, EC 2.5.1.61). Catalysed by hydroxymethylbilane synthase: HMBS (141507513), 141517505.
4) Hydroxymethylbilane => Uroporphyrinogen III. Hydroxymethylbilane <=> Uroporphyrinogen III + H2O (R03165, EC 4.2.1.75). Catalysed by uroporphyrinogen-III synthase: UROS (141520581).
5) Uroporphyrinogen III => Coproporphyrinogen III. Uroporphyrinogen III <=> Coproporphyrinogen III + 4 CO2 (R03197, EC 4.1.1.37). Catalysed by uroporphyrinogen decarboxylase: UROD (141510961).
6) Coproporphyrinogen III => Protoporphyrinogen IX. Coproporphyrinogen III + Oxygen <=> Protoporphyrinogen IX + 2 CO2 + 2 H2O (R03220, EC 1.3.3.3). Catalysed by coproporphyrinogen III oxidase: CPOX (141491412).
7) Protoporphyrinogen IX => Protoporphyrin. Protoporphyrinogen IX + 3 Oxygen <=> Protoporphyrin + 3 Hydrogen peroxide (R03222, EC 1.3.3.4). Catalysed by protoporphyrinogen/coproporphyrinogen III oxidase: PPOX (141488228).
8) Protoporphyrin => Heme. Protoporphyrin + Fe2+ <=> Heme + 2 H+ (R00310, EC 4.98.1.1). Catalysed by protoporphyrin/coproporphyrin ferrochelatase: FECH (141502082).

Heme biosynthesis, bacteria, glutamyl-tRNA => coproporphyrin III => heme (module M00926, partly present)
1) L-Glutamyl-tRNA(Glu) => (S)-4-Amino-5-oxopentanoate. Reaction R04109.
2) (S)-4-Amino-5-oxopentanoate => 5-Aminolevulinate. Reaction R02272.
3) 5-Aminolevulinate => Porphobilinogen. Reaction R00036 (ALAD), as in step 2 of module M00868.
4) Porphobilinogen => Hydroxymethylbilane. Reaction R00084 (HMBS, 141517505), as in step 3 of module M00868.
5) Hydroxymethylbilane => Uroporphyrinogen III. Reaction R03165 (UROS), as in step 4 of module M00868.
6) Uroporphyrinogen III => Coproporphyrinogen III. Reaction R03197 (UROD), as in step 5 of module M00868.
7) Coproporphyrinogen III => Coproporphyrin III. Coproporphyrinogen III + 3 Oxygen <=> Coproporphyrin III + 3 Hydrogen peroxide (R04178, EC 1.3.3.15). Catalysed by protoporphyrinogen/coproporphyrinogen III oxidase: PPOX.
8) Coproporphyrin III => Fe-coproporphyrin III. Fe-coproporphyrin III + 2 H+ <=> Coproporphyrin III + Fe2+ (R11329, EC 4.99.1.9). Catalysed by protoporphyrin/coproporphyrin ferrochelatase: FECH.
9) Fe-coproporphyrin III => Heme. Reaction R11522.

Further reactions
* L-Glutamate => L-Glutamyl-tRNA(Glu). tRNA(Glu) + L-Glutamate + ATP <=> L-Glutamyl-tRNA(Glu) + Diphosphate + AMP (R05578, EC 6.1.1.17). Catalysed by glutamyl-tRNA synthetase: EARS2 (141495195); bifunctional glutamyl/prolyl-tRNA synthetase: EPRS1 (141513151).
* Cob(II)yrinate a,c diamide => Adenosyl cobyrinate a,c diamide. 2 ATP + 2 Cob(II)yrinate a,c diamide + [Reduced NADPH---hemoprotein reductase] <=> 2 Triphosphate + 2 Adenosyl cobyrinate a,c diamide + [Oxidized NADPH---hemoprotein reductase] (R12184, EC 2.5.1.17). Catalysed by cob(I)alamin adenosyltransferase: MMAB (141501797).
* Cob(I)yrinate a,c diamide => Adenosyl cobyrinate a,c diamide. Cob(I)yrinate a,c diamide + ATP <=> Adenosyl cobyrinate a,c diamide + Triphosphate (R05220, EC 2.5.1.17). Catalysed by cob(I)alamin adenosyltransferase: MMAB.
* Uroporphyrinogen I => Coproporphyrinogen I. Uroporphyrinogen I <=> Coproporphyrinogen I + 4 CO2 (R04972, EC 4.1.1.37). Catalysed by uroporphyrinogen decarboxylase: UROD.
* Heme <=> Biliverdin + Fe2+. Heme + 3 [Reduced NADPH---hemoprotein reductase] + 3 Oxygen <=> Biliverdin + CO + Fe2+ + 3 [Oxidized NADPH---hemoprotein reductase] + 3 H2O (R00311, EC 1.14.14.18). Catalysed by heme oxygenase 1: HMOX1 (141515332).
* Fe2+ => Fe3+. Oxygen + 4 Fe2+ + 4 H+ <=> 4 Fe3+ + 2 H2O (R00078, EC 1.16.3.1). Catalysed by ferritin heavy chain: 141491976, FTH1 (141518917); ceruloplasmin: 141490812; ferritin light chain: FTL (141509890); hephaestin: HEPH (141497248), HEPHL1 (141508130); frataxin: FXN (141496885).
* Biliverdin => Bilirubin. Bilirubin + NAD+ <=> Biliverdin + NADH + H+ (R02391, EC 1.3.1.24). Catalysed by biliverdin reductase: BLVRA (141496135); biliverdin reductase / flavin reductase: BLVRB (141509487).
* Bilirubin => Bilirubin beta-diglucuronide. 2 UDP-glucuronate + Bilirubin <=> 2 UDP + Bilirubin beta-diglucuronide (R02389, EC 2.4.1.17). Catalysed by glucuronosyltransferase: 141517876.
* Bilirubin beta-diglucuronide => D-Urobilinogen. Bilirubin beta-diglucuronide + 2 H2O + 3 Reduced acceptor <=> D-Urobilinogen + 2 D-Glucuronate + 3 Acceptor (R04979, EC 3.2.1.31). Catalysed by beta-glucuronidase: GUSB (141488881).
* Biliverdin => Bilirubin. Bilirubin + NADP+ <=> Biliverdin + NADPH + H+ (R02393, EC 1.3.1.24). Catalysed by biliverdin reductase: BLVRA; biliverdin reductase / flavin reductase: BLVRB.
* Heme => Cytochrome c. Cytochrome c <=> Apocytochrome c + Heme (R02480, EC 4.4.1.17). Catalysed by cytochrome c heme-lyase: HCCS (141491480).
* Heme => Heme O. Heme + H2O + trans,trans-Farnesyl diphosphate <=> Heme O + Diphosphate (R07411, EC 2.5.1.141). Catalysed by heme o synthase: COX10 (141514366).
* Heme O => Heme A. Heme O + H2O + 2 Acceptor <=> Heme A + 2 Reduced acceptor (R07412, EC 1.17.99.9). Catalysed by heme a synthase: COX15 (141521057).
* Cob(I)alamin => Cobamide coenzyme. ATP + Cob(I)alamin <=> Triphosphate + Cobamide coenzyme (R01492, EC 2.5.1.17). Catalysed by cob(I)alamin adenosyltransferase: MMAB.
* Cobinamide => Adenosyl cobinamide. ATP + Cobinamide <=> Triphosphate + Adenosyl cobinamide (R07268, EC 2.5.1.17). Catalysed by cob(I)alamin adenosyltransferase: MMAB.

Modules complete in this genome
* Heme biosynthesis, animals and fungi, glycine => heme (M00868)
